One subsystem of phaeogem Chordaria linearis, a genome-scale metabolic model of Chordaria linearis: 3 reactions and 20 genes.

1. Q-cycle
   a plastoquinol [cytosol] + 2 an oxidized plastocyanin [cytosol] + 2 H+ [extracellular] => 2 a reduced plastocyanin [cytosol] + 4 H+ [cytosol] + a plastoquinone [cytosol]
   Genes: (C_linearis_contig58_12764_1) or (C_linearis_contig142_2992_1)

2. RXN1YI0-14
   succinate [extracellular] + a plastoquinone [cytosol] => fumarate [extracellular] + a plastoquinol [cytosol]
   Genes: (C_linearis_contig1_238_1) or (C_linearis_contig68_14155_1) or (C_linearis_contig86_16190_1) or (C_linearis_contig74_15039_1) or (C_linearis_contig11_1318_1)

3. cytochrome-c oxidase
   4 a reduced plastocyanin [cytosol] + dioxygen [extracellular] + 8 H+ [extracellular] => 2 H2O [extracellular] + 4 H+ [cytosol] + 4 an oxidized plastocyanin [cytosol]
   Genes: (C_linearis_contig46_11033_1) or (C_linearis_contig63_13640_1) or (C_linearis_contig181_4388_1) or (C_linearis_contig150_3426_1) or (C_linearis_contig175_4121_1 and C_linearis_contig175_4114_1) or (C_linearis_contig181_4389_1) or (C_linearis_contig175_4119_1) or (C_linearis_contig175_4119_1 and C_linearis_contig175_4121_1 and C_linearis_contig175_4114_1) or (C_linearis_contig48_11190_1) or (C_linearis_contig65_13795_1) or (C_linearis_contig203_5269_1) or (C_linearis_contig175_4120_1) or (C_linearis_contig181_4388_1 and C_linearis_contig203_5272_1)

Genes: C_linearis_contig58_12764_1, C_linearis_contig142_2992_1, C_linearis_contig1_238_1, C_linearis_contig68_14155_1, C_linearis_contig86_16190_1, C_linearis_contig74_15039_1, C_linearis_contig11_1318_1, C_linearis_contig46_11033_1, C_linearis_contig63_13640_1, C_linearis_contig181_4388_1, C_linearis_contig150_3426_1, C_linearis_contig175_4121_1, C_linearis_contig175_4114_1, C_linearis_contig181_4389_1, C_linearis_contig175_4119_1, C_linearis_contig48_11190_1, C_linearis_contig65_13795_1, C_linearis_contig203_5269_1, C_linearis_contig175_4120_1, C_linearis_contig203_5272_1

Subsystem: succinate to cytochrome c oxidase via plastocyanin